Target: Unc5b
Organism: Rattus norvegicus (translated from human by orthology)
Identifier: A0A8I6AKI5

Regulation collected from pathway and interaction resources:
Ntn1 activates Unc5b [CellChatDB, CellPhoneDB, CellTalkDB, Cellinker, EMBRACE, Fantom5, Ramilowski2015, STRING, Wang, connectomeDB2020, iTALK; PMID 23599441, 22685302, 9126742, 26840727]
A6HZN4 acts on Unc5b [CellChatDB, Cellinker; PMID 27091502, 32589946]
Flrt2 (Leucine-rich repeat transmembrane protein FLRT2) acts on Unc5b [CellChatDB, Cellinker; PMID 27091502, 32589946]
Flrt3 (Leucine-rich repeat transmembrane protein FLRT3) acts on Unc5b [CellChatDB, Cellinker; PMID 27091502, 32589946]
A6IFZ2 acts on Unc5b [CellChatDB, CellPhoneDB; PMID 31914695]
A6IZ85 acts on Unc5b [Cellinker; PMID 32589946]
A6KTE6 acts on Unc5b [Cellinker; PMID 32589946]
Gnai2 (Guanine nucleotide-binding protein G(i) subunit alpha-2) acts on Unc5b [CellTalkDB, EMBRACE, Fantom5, STRING, iTALK; PMID 32196115]
Signalling regulators without a cited paper, each acts on Unc5b: Stk4 [PhosphoSite]
A0A0G2JSI8 regulates transcription of Unc5b [HTRIdb; PMID 20610535]
Binding partners, no direction known: Ppp2r1b [Lit-BM-17, SPIKE; PMID 21172653]